Organism: Sphingomonas gellani. Proteins placed by automatic annotation (unreviewed entries).

Other members. Genes: acpP (SAMN05192583_0630, A0A1H7ZEK2)

Pathway: KDO(2)-lipid A biosynthesis (glycolipid biosynthesis) in Sphingomonas gellani.
